Biosynthesis of vancomycin group antibiotics - Thiothrix litoralis
KEGG pathway tlo01055
Organism: Thiothrix litoralis (Prokaryotes > Bacteria > other Gammaproteobacteria > Thiothrix)
Genes are placed on KEGG's reference pathway by orthology. The organism may not use every step.
Only part of this genome's gene assignments is listed here.
Class: Metabolism > Metabolism of terpenoids and polyketides

[Reactions]
  dTDP-glucose => dTDP-4-oxo-6-deoxy-D-glucose. dTDP-glucose <=> dTDP-4-oxo-6-deoxy-D-glucose + H2O (R06513, EC 4.2.1.46). Catalysed by dTDP-glucose 4,6-dehydratase: rfbB (J9253_04060).
